A KEGG organism pathway
Organism: Tachyglossus aculeatus (Australian echidna) (Eukaryotes > Animals > Mammals > Monotremata)
Genes are placed on KEGG's reference pathway by orthology. The organism may not use every step.
Only part of this genome's gene assignments is listed here.

[Reactions]
* 2-trans,6-trans-Farnesal => Farnesoic acid. 2-trans,6-trans-Farnesal + NAD+ + H2O <=> Farnesoic acid + NADH + H+ (R08146, EC 1.2.1.3). Catalysed by aldehyde dehydrogenase (NAD+): ALDH16A1 (119933241), ALDH3A2 (119939238), 119942005, 119942323, ALDH1B1 (119948081).

The pathway described above: Insect hormone biosynthesis - Tachyglossus aculeatus (Australian echidna)
KEGG pathway tacu00981
Class: Metabolism > Metabolism of terpenoids and polyketides
